Polypeptide chain elongation in Johnsonella ignava ATCC 51276

Class: Protein biosynthesis. Proteins placed by automatic annotation (unreviewed entries).

Other members. Genes: efp (HMPREF9333_01102, G5GHR2)
